RIG-I-like receptor signaling pathway - Colius striatus (speckled mousebird)
KEGG pathway csti04622
Organism: Colius striatus (speckled mousebird) (Eukaryotes > Animals > Birds > other Telluraves)
Genes are placed on KEGG's reference pathway by orthology. The organism may not use every step.
Class: Organismal Systems > Immune system

## Interactions and regulation (reference wiring, genes placed by orthology)
  ATG12 binds MAVS.
  MAVS binds TRAF3, TRADD, TRAF2 and TRAF6.
  TRADD binds TRAF3, TANK and the complex of FADD + RIPK1.
  TRAF3 binds TANK.
  TRAF2 activates MAP3K7.
  MAP3K7 indirectly activates NFKB1 and MAPK12 group (MAPK12, MAPK13, MAPK14, MAPK11).
  NFKB1 induces expression of 104555774 [IFNA], CXCL9 group (CXCL9, 104551534 [IL8], 104551535 [IL8], 104556868 [IL8]) and IL12A/IL12B.
  TRAF6 activates MAP3K1.
  MAP3K1 indirectly activates NFKB1, MAPK8/MAPK9/MAPK10 and MAPK12 group.
  STING1 binds MAVS.
  SIKE1 inhibits IKBKE.
  DDX3X binds TBK1.
  DHX58 activates IFIH1.
  IFIH1 activates MAVS.
  ZNFX1 activates MAVS.
  NLRX1 inhibits MAVS.
  The complex of IKBKE + TBK1 activates IRF7 by phosphorylation.
  IRF7 induces expression of 104555774 [IFNA].
  FADD activates 104549333 [CASP8]/104555644 [CASP8].
  104549333 [CASP8]/104555644 [CASP8] indirectly activates the complex of CHUK + IKBKB.
  IKBKB phosphorylates NFKBIA.
  NFKBIA dissociates from NFKB1.

## Genes
  IFIH1 (104550683): interferon-induced helicase C domain-containing protein 1 isoform X1 [K12647; EC 5.6.2.6]
  ZNFX1 (104559811): NFX1-type zinc finger-containing protein 1 [K27391]
  MAVS (104556834): uncharacterized protein LOC104556834 [K12648]
  DHX58 (104557145): probable ATP-dependent RNA helicase DHX58 [K12649; EC 5.6.2.6]
  TRAF3 (104559227): TNF receptor-associated factor 3 [K03174]
  TANK (104558678): TRAF family member-associated NF-kappa-B activator isoform X1 [K12650]
  AZI2 (104552482): 5-azacytidine-induced protein 2 [K12651]
  TBK1 (104550346): serine/threonine-protein kinase TBK1 [K05410; EC 2.7.11.10]
  IKBKE (104549751): inhibitor of nuclear factor kappa-B kinase subunit epsilon [K07211; EC 2.7.11.10]
  IRF7 (104556829): interferon regulatory factor 7 [K09447]
  104555774: interferon epsilon-like [K05414]
  TRADD (104549426): tumor necrosis factor receptor type 1-associated DEATH domain protein [K03171]
  FADD (104560754): FAS-associated death domain protein [K02373]
  RIPK1 (104550589): receptor-interacting serine/threonine-protein kinase 1 [K02861; EC 2.7.11.1]
  104549333: caspase-8-like [K04398; EC 3.4.22.61]
  104555644: caspase-8-like [K04398; EC 3.4.22.61]
  CHUK (104549225): inhibitor of nuclear factor kappa-B kinase subunit alpha [K04467; EC 2.7.11.10]
  IKBKB (104549271): inhibitor of nuclear factor kappa-B kinase subunit beta [K07209; EC 2.7.11.10]
  NFKBIA (104556319): NF-kappa-B inhibitor alpha [K04734]
  NFKB1 (104560774): nuclear factor NF-kappa-B p105 subunit [K02580]
  TRAF2 (104553367): TNF receptor-associated factor 2 [K03173; EC 2.3.2.27]
  MAP3K7 (104555214): mitogen-activated protein kinase kinase kinase 7 isoform X1 [K04427; EC 2.7.11.25]
  TRAF6 (104556332): TNF receptor-associated factor 6 [K03175; EC 2.3.2.27]
  MAP3K1 (104555906): mitogen-activated protein kinase kinase kinase 1 [K04416; EC 2.7.11.25]
  MAPK8 (104556725): mitogen-activated protein kinase 8 isoform X1 [K04440; EC 2.7.11.24]
  MAPK9 (104557782): mitogen-activated protein kinase 9 isoform X1 [K04440; EC 2.7.11.24]
  MAPK10 (104562594): mitogen-activated protein kinase 10-like [K04440; EC 2.7.11.24]
  MAPK12 (104553633): mitogen-activated protein kinase 12 [K04441; EC 2.7.11.24]
  MAPK13 (104553743): mitogen-activated protein kinase 13 [K04441; EC 2.7.11.24]
  MAPK14 (104553744): mitogen-activated protein kinase 14 [K04441; EC 2.7.11.24]
  MAPK11 (104561972): mitogen-activated protein kinase 11 [K04441; EC 2.7.11.24]
  104551534: interleukin-8-like [K10030]
  104551535: interleukin-8-like [K10030]
  104556868: interleukin-8 [K10030]
  CXCL9 (104560909): C-X-C motif chemokine 9 [K10030]
  IL12A (104552433): interleukin-12 subunit alpha [K05406]
  IL12B (104550175): interleukin-12 subunit beta [K05425]
  TRIM25 (104552900): E3 ubiquitin/ISG15 ligase TRIM25 [K10652; EC 2.3.2.27]
  CYLD (104555316): ubiquitin carboxyl-terminal hydrolase CYLD [K08601; EC 3.4.19.12]
  ATG12 (104562727): ubiquitin-like protein ATG12 [K08336]
  NLRX1 (104561632): NLR family member X1 [K12653]
  STING1 (104549682): stimulator of interferon genes protein [K12654]
  SIKE1 (104560529): suppressor of IKBKE 1 [K12656]
  DDX3X (104553812): ATP-dependent RNA helicase DDX3X [K11594; EC 5.6.2.7]
  PIN1 (104551739): peptidyl-prolyl cis-trans isomerase NIMA-interacting 1 [K09578; EC 5.2.1.8]
